Pathway: Cell adhesion molecules - Lynx rufus (bobcat)
KEGG pathway lruf04514
Organism: Lynx rufus (bobcat) (Eukaryotes > Animals > Mammals > Carnivora)
Projected from a reference pathway through KEGG orthologs, so not all of it need apply to this organism.
Class: Environmental Information Processing > Signaling molecules and interaction

Cell adhesion molecules (CAMs) are (glyco)proteins expressed on the cell surface and play a critical role in a wide array of biologic processes that include hemostasis, the immune response, inflammation, embryogenesis, and development of neuronal tissue. There are four main groups: the integrin family, the immunoglobulin superfamily, selectins, and cadherins. Membrane proteins that mediate immune cell–cell interactions fall into different categories, namely those involved in antigen recognition, costimulation and cellular adhesion. Furthermore cell-cell adhesions are important for brain morphology and highly coordinated brain functions such as memory and learning. During early development of the nervous system, neurons elongate their axons towards their targets and establish and maintain synapses through formation of cell-cell adhesions. Cell-cell adhesions also underpin axon-axon contacts and link neurons with supporting schwann cells and oligodendrocytes.

## Interactions and regulation (reference wiring, genes placed by orthology)
- CD58 activates CD2.
- CLDN25 group (CLDN25, CLDN34, CLDN2, CLDN10, CLDN19, CLDN6, CLDN9, CLDN15, CLDN4, CLDN3, CLDN7, CLDN24, CLDN23, CLDN12, CLDN5, CLDN14, CLDN11, CLDN8, CLDN16, CLDN17, CLDN1, CLDN18, CLDN20, 124507576 [CLDN], 124509612 [CLDN], 124519934 [CLDN]) binds CLDN25 group.
- OCLN binds OCLN.
- F11R binds F11R and the complex of ITGB2 + ITGAL.
- The complex of ITGB2 + ITGAL activates ICAM1.
- ICAM3 binds the complex of ITGB2 + ITGAL.
- NECTIN3 binds NECTIN1.
- CD80 activates CD28, CTLA4 and CD274.
- CD86 activates CD28 and CTLA4.
- ICOSLG activates ICOS, CD28 and CTLA4.
- VSIR activates IGSF11.
- CD274 activates CD80.
- 124514607 [MHC1] group (124514607 [MHC1], 124528147 [MHC1], 124528156 [MHC1], 124528157 [MHC1], 124528159 [MHC1], 124528160 [MHC1], 124528392 [MHC1]) activates CD8A/CD8B.
- ICAM3/ICAM1/ICAM2 activates the complex of ITGB2 + ITGAL.
- F11R binds JAM2 and JAM3.
- JAM3 binds JAM2 and JAM3.
- JAM2 binds JAM2 and JAM3.
- ESAM binds ESAM.
- CDH5 binds CDH5.
- ICAM2 binds the complex of ITGB2 + ITGAL and the complex of ITGB2 + ITGAM.
- The complex of ITGB2 + ITGAM activates ICAM1.
- JAM3 binds the complex of ITGB2 + ITGAM.
- CDH2 activates CDH2.
- L1CAM binds NCAM1/NCAM2 and L1CAM.
- NCAM1/NCAM2 binds NCAM1/NCAM2.
- CADM1 binds CADM1.
- NEGR1 binds NEGR1.
- NFASC binds the complex of CNTNAP1 + CNTN1.
- CNTN2 binds the complex of CNTNAP2 + CNTN2.
- NECTIN1 activates NECTIN1.
- CDH1/124510785 [CDH1] activates CDH1/124510785 [CDH1].
- 124527968 [MHC2] group (124527968 [MHC2], 124527969 [MHC2], 124527970 [MHC2], 124528564 [MHC2], 124528600 [MHC2], 124528621 [MHC2], 124528730 [MHC2], 124528769 [MHC2], 124528840 [MHC2], 124529193 [MHC2], 124529194 [MHC2]) activates CD4.
- CD274 activates PDCD1.
- CD40 binds CD40LG.
- PVR activates CD226 and TIGIT.
- NECTIN2 activates CD226 and TIGIT.
- NECTIN3 activates TIGIT.
- PECAM1 binds PECAM1.
- CD99/CD99L2 binds CD99/CD99L2.
- The complex of ITGA9 + ITGB1 activates VCAM1.
- VCAM1 binds the complex of ITGB7 + ITGA4.
- JAM2 binds the complex of ITGB1 + ITGA4.
- The complex of ITGB1 + ITGA4 activates VCAM1.
- LRRC4C activates NTNG1.
- LRRC4 activates NTNG2.
- LRRC4B activates PTPRF.
- MPZ binds MPZ.
- MAG binds MAG.
- CDH1/124510785 [CDH1] binds CDH1/124510785 [CDH1].
- CDH2 binds CDH2.
- PDCD1LG2 activates PDCD1.
- ALCAM binds CD6.
- CD40LG activates CD40.
- CD28 activates CD80.
- CD58 binds CD2.
- JAM3 binds the complex of ITGB2 + ITGAM.
- SELP binds 124518462 [SELPLG].
- 124518462 [SELPLG] activates SELP and SELE.
- SELE binds GLG1.
- 124501556 [GLYCAM1] binds SELL.
- SELL binds MADCAM1.
- MADCAM1 binds the complex of ITGB7 + ITGA4.
- CD34 binds SELL.
- NRXN1/NRXN2/NRXN3 activates NLGN4X group (NLGN4X, NLGN2, NLGN3, NLGN1).
- PTPRS binds SLITRK1 group (SLITRK1, SLITRK2, SLITRK4, SLITRK5, SLITRK6).
- PTPRD binds SLITRK3.
- NECTIN2 binds NECTIN3.
- The complex of ITGB2 + ITGAL activates CD226 and ICAM3/ICAM1/ICAM2.
- ICAM3/ICAM1/ICAM2 activates the complex of ITGB2 + ITGAL.
- ICAM3/ICAM1/ICAM2 binds the complex of ITGB2 + ITGAL.
- ICAM2 binds the complex of ITGB2 + ITGAL.
- PECAM1 activates PECAM1.
- CNTN1 activates NRCAM.
- NCAM1/NCAM2 activates NCAM1/NCAM2.
- CADM3 binds CADM3.
- PTPRM binds PTPRM.
- NFASC binds the complex of CNTNAP1 + CNTN1.
- CDH3 binds CDH3.
- PTPRC binds CD22.
- SPN binds SIGLEC1.
- ICAM3/ICAM1/ICAM2 binds the complex of ITGB2 + ITGAL.
- JAML binds CXADR.
- L1CAM activates L1CAM.
- CNTN2 binds CNTN2 and L1CAM.
- CNTN2 binds the complex of CNTNAP2 + CNTN2.
- CDH4 activates CDH4.
- CDH15 binds CDH15.

## Genes
- ITGB1 (124501220): integrin beta 1 [K05719]
- CD4 (124501369): T-cell surface glycoprotein CD4 [K06454]
- ITGB7 (124501417): integrin beta 7 [K06590]
- 124501556: glycosylation dependent cell adhesion molecule 1 [K06815]
- CNTN1 (124501887): contactin 1 [K06759]
- ITGA8 (124502613): integrin alpha 8 [K06584]
- OCLN (124502706): occludin [K06088]
- NRXN1 (124503256): neurexin [K07377]
- CD8B (124503456): T-cell surface glycoprotein CD8 beta chain [K06459]
- CD8A (124503530): T-cell surface glycoprotein CD8 alpha chain [K06458]
- SDC4 (124503717): syndecan 4 [K16338]
- SDC1 (124503984): syndecan 1 [K06257]
- SIGLEC1 (124504005): sialoadhesin-like [K06548]
- CD40 (124504027): tumor necrosis factor receptor superfamily member 5 [K03160]
- CDH4 (124504183): cadherin 4, type 1, R-cadherin [K06797]
- LRRC4C (124504657): netrin-G1 ligand [K07523]
- JAML (124504768): junctional adhesion molecule-like [K28137]
- CD6 (124504803): T-cell surface glycoprotein CD6 [K06456]
- JAM3 (124504989): junctional adhesion molecule 3 [K06785]
- ESAM (124505014): endothelial cell adhesion molecule [K06787]
- CADM1 (124505530): cell adhesion molecule 1 [K06781]
- NRXN2 (124505803): neurexin [K07377]
- CLDN25 (124506285): claudin [K06087]
- NCAM1 (124506309): neural cell adhesion molecule [K06491]
- NECTIN1 (124506372): poliovirus receptor-related protein 1 [K06081]
- SLITRK6 (124506665): SLIT and NTRK-like protein 6 [K25837]
- VSIR (124506882): V-type immunoglobulin domain-containing suppressor of T-cell activation [K23268]
- 124507576: claudin [K06087]
- NEO1 (124508026): neogenin [K06766]
- CD276 (124508222): immune costimulatory protein B7-H3 [K06746]
- CD99 (124509321): CD99 antigen [K06520]
- CLDN34 (124509611): claudin [K06087]
- 124509612: claudin [K06087]
- NLGN4X (124509631): neuroligin [K07378]
- SELE (124509789): E-selectin-like [K06494]
- PTPRC (124510045): receptor-type tyrosine-protein phosphatase C [K06478; EC 3.1.3.48]
- SELL (124510231): L-selectin-like isoform X1 [K06495]
- SELP (124510233): P-selectin-like isoform X1 [K06496]
- CNTN2 (124510394): contactin 2 [K06760]
- NFASC (124510395): neurofascin [K06757]
- CD34 (124510417): CD34 antigen [K06474]
- CDH1 (124510761): cadherin-1 [K05689]
- 124510785: LOW QUALITY PROTEIN: cadherin-1-like [K05689]
- NECTIN2 (124511038): poliovirus receptor-related protein 2 [K06531]
- PVR (124511042): poliovirus receptor [K06539]
- CD22 (124511236): B-cell receptor CD22-like isoform X1 [K06467]
- GLG1 (124511487): Golgi apparatus protein 1 [K06816]
- MAG (124511818): myelin-associated glycoprotein [K06771]
- CDH5 (124511847): cadherin 5, type 2, VE-cadherin [K06533]
- CDH3 (124511854): cadherin 3, type 1, P-cadherin [K06796]
- CDH15 (124511895): cadherin 15, M-cadherin [K06809]
- LRRC4B (124511910): netrin-G3 ligand [K16360]
- NRXN3 (124512304): neurexin [K07377]
- PECAM1 (124513525): platelet endothelial cell adhesion molecule-like isoform X1 [K06471]
- ICAM2 (124513532): LOW QUALITY PROTEIN: intercellular adhesion molecule 2-like [K06523]
- SLITRK2 (124513771): SLIT and NTRK-like protein 2 [K25833]
- CLDN2 (124513795): claudin [K06087]
- SLITRK4 (124513796): SLIT and NTRK-like protein 4 [K25835]
- CD40LG (124513966): tumor necrosis factor ligand superfamily member 5 [K03161]
- VTCN1 (124514266): immune costimulatory protein B7-H4 [K06747]
- SDC3 (124514381): syndecan 3 [K16337]
- SLITRK1 (124514541): SLIT and NTRK-like protein 1 [K25832]
- 124514607: MHC class I antigen [K06751]
- CD58 (124514646): CD58 antigen [K06492]
- SLITRK5 (124514796): SLIT and NTRK-like protein 5 [K25836]
- CD2 (124514942): T-cell surface glycoprotein CD2 [K06449]
- CD28 (124515009): CD28 antigen [K06470]
- CLDN10 (124515108): claudin [K06087]
- PTPRF (124515215): receptor-type tyrosine-protein phosphatase F [K05695; EC 3.1.3.48]
- ICOS (124515305): inducible T-cell co-stimulator [K06713]
- ITGA4 (124515409): integrin alpha 4 [K06483]
- NEGR1 (124515439): neuronal growth regulator 1 [K06775]
- ITGAV (124515657): integrin alpha V [K06487]
- CTLA4 (124515956): cytotoxic T-lymphocyte-associated protein 4 [K06538]
- NTNG1 (124516061): netrin-G1 [K07522]
- PDCD1 (124516355): programmed cell death protein 1 [K06744]
- ITGA6 (124516428): integrin alpha 6 [K06485]
- VCAM1 (124516579): vascular cell adhesion protein 1 isoform X1 [K06527]
- CLDN19 (124516617): claudin [K06087]
- CD226 (124517059): CD226 antigen [K06567]
- CDH2 (124517545): cadherin-2 [K06736]
- ITGAL (124517784): integrin alpha L [K05718]
- SPN (124517848): sialophorin [K06477]
- CLDN6 (124517857): claudin [K06087]
- CLDN9 (124517858): claudin [K06087]
- ITGAM (124517946): integrin alpha M [K06461]
- 124518462: selectin P ligand [K06544]
- VCAN (124518664): versican core protein-like isoform X1 [K06793]
- SDC2 (124519041): syndecan 2 [K16336]
- CLDN15 (124519147): claudin [K06087]
- CLDN4 (124519324): claudin [K06087]
- CLDN3 (124519379): claudin [K06087]
- NLGN2 (124519619): neuroligin [K07378]
- CLDN7 (124519649): claudin [K06087]
- PTPRM (124519799): receptor-type tyrosine-protein phosphatase mu [K05693; EC 3.1.3.48]
- 124519934: claudin [K06087]
- CLDN24 (124519936): claudin [K06087]
- CLDN23 (124520818): claudin [K06087]
- NLGN3 (124521612): neuroligin [K07378]
- MPZ (124521631): myelin protein zero [K06770]
- CADM3 (124521640): cell adhesion molecule 3 [K06780]
- F11R (124521787): junctional adhesion molecule 1 [K06089]
- CNTNAP1 (124522076): contactin-associated protein 1 [K07379]
- LRRC4 (124523062): netrin-G2 ligand [K16351]
- CNTNAP2 (124523502): contactin-associated protein-like 2 [K07380]
- NRCAM (124523806): neuronal cell adhesion molecule [K06756]
- CLDN12 (124524112): claudin [K06087]
- PTPRD (124524240): receptor-type tyrosine-protein phosphatase delta [K06777; EC 3.1.3.48]
- PTPRS (124524511): receptor-type tyrosine-protein phosphatase S [K06778; EC 3.1.3.48]
- ICAM3 (124524614): intercellular adhesion molecule 3-like [K06486]
- ICAM1 (124524796): intercellular adhesion molecule 1-like [K06490]
- ITGB8 (124525149): integrin beta 8 [K06591]
- CD99L2 (124525363): CD99 antigen [K06520]
- NTNG2 (124525650): netrin-G2 [K16359]
- CLDN5 (124525685): claudin [K06087]
- L1CAM (124525880): neural cell adhesion molecule L1 isoform X1 [K06550]
- CLDN14 (124525937): claudin [K06087]
- CLDN11 (124525952): claudin [K06087]
- CLDN8 (124526010): claudin [K06087]
- CLDN16 (124526021): claudin [K06087]
- CLDN17 (124526120): claudin [K06087]
- SLITRK3 (124526152): SLIT and NTRK-like protein 3 [K25834]
- ICOSLG (124526247): inducible T-cell co-stimulator ligand [K06710]
- ALCAM (124526293): activated leukocyte cell adhesion molecule [K06547]
- CD80 (124526384): CD80 antigen [K05412]
- CD86 (124526400): CD86 antigen [K05413]
- NECTIN3 (124526540): poliovirus receptor-related protein 3 [K06592]
- ITGA9 (124526622): integrin alpha 9 [K06585]
- TIGIT (124526677): T-cell immunoreceptor with Ig and ITIM domains [K16350]
- ITGB2 (124526693): integrin beta 2 [K06464]
- NCAM2 (124526719): neural cell adhesion molecule [K06491]
- NLGN1 (124526772): neuroligin [K07378]
- CXADR (124526896): coxsackievirus and adenovirus receptor [K06788]
- IGSF11 (124526927): immunoglobulin superfamily, member 11 [K06791]
- CLDN1 (124526975): claudin [K06087]
- CLDN18 (124527064): claudin [K06087]
- JAM2 (124527292): junctional adhesion molecule 2 [K06735]
- MADCAM1 (124527645): mucosal vascular addressin cell adhesion molecule 1 [K06779]
- PDCD1LG2 (124527947): programmed cell death 1 ligand 2 [K06708]
- CD274 (124527957): programmed cell death 1 ligand 1 [K06745]
- 124527968: MHC class II antigen [K06752]
- 124527969: MHC class II antigen [K06752]
- 124527970: MHC class II antigen [K06752]
- 124528147: MHC class I antigen [K06751]
- 124528156: MHC class I antigen [K06751]
- 124528157: MHC class I antigen [K06751]
- 124528159: MHC class I antigen [K06751]
- 124528160: MHC class I antigen [K06751]
- 124528392: MHC class I antigen [K06751]
- 124528564: MHC class II antigen [K06752]
- 124528600: MHC class II antigen [K06752]
- 124528621: MHC class II antigen [K06752]
- 124528730: MHC class II antigen [K06752]
- 124528769: MHC class II antigen [K06752]
- 124528840: MHC class II antigen [K06752]
- CLDN20 (124528886): claudin [K06087]
- 124529193: MHC class II antigen [K06752]
- 124529194: MHC class II antigen [K06752]

## Related pathways
- Adherens junction; Tight junction; Complement and coagulation cascades; T cell receptor signaling pathway; Leukocyte transendothelial migration
